A KEGG organism pathway
Organism: Charadrius vociferus (killdeer) (Eukaryotes > Animals > Birds > other Neoaves)
Derived from the reference map by orthology, which does not show that the pathway is active here.

## Interactions and regulation (reference wiring, genes placed by orthology)
- Key: -> activation, -| inhibition, => induced expression, =| repressed expression, --- binding, -+- dissociation, ..> indirect effect, -/- lost interaction, ... state change.
- CDKN1A/104281747 [CDKN1A] -| the complex of CDK6 + CCND1/CCND2/CCND3; CCNE2/CCNE1
- SFN -| the complex of CDK1 + CCNB1/CCNB2
- ATM -> CHEK2 (phosphorylation)
- GADD45G -| the complex of CDK1 + CCNB1/CCNB2
- 104285668 [TNFRSF10A_B] ..> CASP8
- CASP8 -> CASP3
- SIVA1 -| BCL2L1
- SIAH1 ..> 104281523 [CYC]/104294856 [CYC]
- 104281523 [CYC]/104294856 [CYC] -> CASP9
- CASP9 -> CASP3
- BID ..> 104281523 [CYC]/104294856 [CYC]
- APAF1 -> CASP9
- MDM4 -> MDM2
- IGFBP3 -| IGF1

## Genes
- ATM (104291661): LOW QUALITY PROTEIN: serine-protein kinase ATM [K04728; EC 2.7.11.1]
- CHEK2 (104289437): serine/threonine-protein kinase Chk2 [K06641; EC 2.7.11.1]
- ATR (104291170): serine/threonine-protein kinase ATR [K06640; EC 2.7.11.1]
- GORAB (104293407): LOW QUALITY PROTEIN: RAB6-interacting golgin [K19748]
- MDM2 (104288920): E3 ubiquitin-protein ligase Mdm2 isoform X1 [K06643; EC 2.3.2.27]
- MDM4 (104289304): LOW QUALITY PROTEIN: protein Mdm4 [K10127]
- CDKN1A (104292373): cyclin-dependent kinase inhibitor 1 [K06625]
- 104281747: cyclin-dependent kinase inhibitor 1-like [K06625]
- CCND1 (104287532): G1/S-specific cyclin-D1 [K04503]
- CCND2 (104294573): G1/S-specific cyclin-D2 [K10151]
- CCND3 (104289311): G1/S-specific cyclin-D3 [K10152]
- CDK6 (104289019): cyclin-dependent kinase 6 [K02091; EC 2.7.11.22]
- CCNE2 (104292450): G1/S-specific cyclin-E2 [K06626]
- CCNE1 (104294447): G1/S-specific cyclin-E1 [K06626]
- SFN (104283927): 14-3-3 protein sigma [K06644]
- CCNB1 (104285783): G2/mitotic-specific cyclin-B1 [K05868]
- CCNB2 (104287083): G2/mitotic-specific cyclin-B2 [K21770]
- CDK1 (104290684): cyclin-dependent kinase 1 isoform X1 [K02087; EC 2.7.11.22, 2.7.11.23]
- GADD45G (104287018): growth arrest and DNA damage-inducible protein GADD45 gamma [K04402]
- GTSE1 (104284845): G2 and S phase-expressed protein 1 [K10129]
- FAS (104289797): tumor necrosis factor receptor superfamily member 6 [K04390]
- PIDD1 (104290280): p53-induced death domain-containing protein 1 [K10130]
- 104285668: tumor necrosis factor receptor superfamily member 10A-like [K04722]
- CASP8 (104290991): caspase-8 [K04398; EC 3.4.22.61]
- BID (104281710): BH3-interacting domain death agonist [K04726]
- PMAIP1 (104294610): phorbol-12-myristate-13-acetate-induced protein 1 [K10131]
- SIVA1 (104283212): apoptosis regulatory protein Siva [K22744]
- BCL2L1 (104293864): bcl-2-like protein 1 isoform X1 [K04570]
- TP53I3 (104286685): quinone oxidoreductase PIG3 [K10133; EC 1.6.5.5]
- EI24 (104293093): etoposide-induced protein 2.4 homolog [K10134]
- SHISA5 (104283218): protein shisa-5 [K10135]
- 104284021: p53 apoptosis effector related to PMP-22-like [K10136]
- ZMAT3 (104295549): zinc finger matrin-type protein 3 [K10137]
- SIAH1 (104286476): E3 ubiquitin-protein ligase SIAH1 [K04506; EC 2.3.2.27]
- 104281523: cytochrome c [K08738]
- 104294856: cytochrome c, somatic [K08738]
- APAF1 (104284312): apoptotic protease-activating factor 1 [K02084]
- CASP9 (104290815): caspase-9 [K04399; EC 3.4.22.62]
- CASP3 (104292396): caspase-3 [K02187; EC 3.4.22.56]
- AIFM2 (104294408): apoptosis-inducing factor 2 [K22745]
- IGFBP3 (104295317): insulin-like growth factor-binding protein 3 [K10138]
- IGF1 (104288591): insulin-like growth factor I [K05459]
- CD82 (104295832): CD82 antigen [K06509]
- THBS1 (104285096): thrombospondin-1 [K16857]
- SERPINB5 (104286648): serpin B5 [K10139]
- DDB2 (104295853): DNA damage-binding protein 2 isoform X1 [K10140]
- RRM2B (104292429): ribonucleoside-diphosphate reductase subunit M2 B [K10808; EC 1.17.4.1]
- RRM2 (104293736): ribonucleoside-diphosphate reductase subunit M2 [K10808; EC 1.17.4.1]
- SESN3 (104283025): sestrin-3 [K10141]
- 104283614: sestrin-3-like [K10141]
- SESN1 (104294266): sestrin-1 [K10141]
- 104292322: LOW QUALITY PROTEIN: sestrin-2-like [K20394]
- PTEN (104283369): phosphatidylinositol 3,4,5-trisphosphate 3-phosphatase and dual-specificity protein phosphatase PTEN [K01110; EC 3.1.3.16, 3.1.3.48, 3.1.3.67]
- TSC2 (104294989): LOW QUALITY PROTEIN: tuberin [K07207]
- STEAP3 (104288444): metalloreductase STEAP3 isoform X1 [K10142; EC 1.16.1.-]
- COP1 (104293350): E3 ubiquitin-protein ligase RFWD2 [K10143; EC 2.3.2.27]
- RCHY1 (104289272): RING finger and CHY zinc finger domain-containing protein 1 [K10144; EC 2.3.2.27]
- CCNG1 (104281749): cyclin-G1 [K10145]
- CCNG2 (104287756): cyclin-G2 [K10146]
- PPM1D (104291875): protein phosphatase 1D [K10147; EC 3.1.3.16]
- TP73 (104290517): tumor protein p73 isoform X1 [K10148]

This pathway is p53 signaling pathway - Charadrius vociferus (killdeer).
KEGG pathway cvf04115
Class: Cellular Processes > Cell growth and death
